A KEGG organism pathway
Organism: Corynebacterium sphenisci (Prokaryotes > Bacteria > Actinomycetota > Corynebacterium)
Projected from a reference pathway through KEGG orthologs, so not all of it need apply to this organism.

Reaction sequence 1 (genes listed for only part of it)
1) Decaprenol phosphate + UDP-N-acetyl-D-glucosamine => GlcNAc-pyrophosphoryldecaprenol. Reaction R12075. No gene is listed for this step.
2) GlcNAc-pyrophosphoryldecaprenol + dTDP-L-rhamnose => Rhamnosyl-N-acetyl-glucosaminyl-decaprenyl diphosphate. dTDP-L-rhamnose + GlcNAc-pyrophosphoryldecaprenol <=> dTDP + Rhamnosyl-N-acetyl-glucosaminyl-decaprenyl diphosphate (R12077, EC 2.4.1.289). Catalysed by N-acetylglucosaminyl-diphospho-decaprenol L-rhamnosyltransferase: CSPHI_02600.
3) Rhamnosyl-N-acetyl-glucosaminyl-decaprenyl diphosphate + UDP-alpha-D-galactofuranose => Glycolipid 3. UDP-alpha-D-galactofuranose + Rhamnosyl-N-acetyl-glucosaminyl-decaprenyl diphosphate <=> UDP + Glycolipid 3 (R12078, EC 2.4.1.287). Catalysed by rhamnopyranosyl-N-acetylglucosaminyl-diphospho-decaprenol beta-1,3/1,4-galactofuranosyltransferase: CSPHI_00410.
4) Glycolipid 3 => Glycolipid 4. UDP-alpha-D-galactofuranose + Glycolipid 3 <=> UDP + Glycolipid 4 (R12079, EC 2.4.1.287). Catalysed by rhamnopyranosyl-N-acetylglucosaminyl-diphospho-decaprenol beta-1,3/1,4-galactofuranosyltransferase: CSPHI_00410.
5) Glycolipid 4 => Glycolipid 5. UDP-alpha-D-galactofuranose + Glycolipid 4 <=> UDP + Glycolipid 5 (R12080, EC 2.4.1.288). Catalysed by galactofuranosylgalactofuranosylrhamnosyl-N-acetylglucosaminyl-diphospho-decaprenol beta-1,5/1,6-galactofuranosyltransferase: CSPHI_11685.

Further reactions
  AGP + Trehalose monomycolate => mAGP. Trehalose monomycolate + AGP <=> alpha,alpha-Trehalose + mAGP (R13278, EC 2.3.1.-). Catalysed by diacylglycerol O-acyltransferase / trehalose O-mycolyltransferase / mycolyltransferase Ag85: CSPHI_11670.

Other genes on the map
  CSPHI_00370: membrane protein [K13686; EC 2.4.2.46]
  CSPHI_11470: hypothetical protein [K16648; EC 2.4.2.-]
  CSPHI_02590: LytR family transcriptional regulator [K27775]

The pathway described above: Arabinogalactan biosynthesis - Mycobacterium - Corynebacterium sphenisci
KEGG pathway csph00572
Class: Metabolism > Glycan biosynthesis and metabolism

Just like lipoarabinomannan (map00571), arabinogalactan (AG) is a major heteropolysaccharide found on the mycobacterium cell wall. AG consists of a linear galactan chain of galactofuranosyl (Galf) residues covalently connected to peptidoglycan (PG), with branches of three similar arabinan chains comprising arabinofuranosyl (Araf) residues. The non-reducing ends of arabinans are often covalently attached to the long fatty acids of mycolic acids. Thus, the covalently linked network of PG and mycolylated AG, termed the mycolyl-arabinogalactan-peptidoglycan (mAGP) complex, forms an exceptionally robust cell wall and provides a permeability barrier to antibiotics.
